Glycolysis / Gluconeogenesis in Ulvibacter litoralis DSM 16195
Subsystem of EMBL GEMs Ulvibacter litoralis DSM 16195, a genome-scale metabolic model of Ulvibacter litoralis DSM 16195. It holds 19 reactions and 23 genes.
The model file names no subsystems; reactions are grouped by the subsystem or pathway that their identifiers have in BiGG, VMH, KEGG or MetaCyc, so a group may be only a fragment of its pathway.

- Ethanol + NADP+ ⇌ Acetaldehyde + H+ + NADPH in the cytosol. Alcohol dehydrogenase (ethanol, NADP) (EC 1.1.1.1, 1.1.1.184, 1.1.1.2), encoded by WP_093143159.1 or WP_093143780.1.
- D-Glycerate 2-phosphate ⇌ H2O + Phosphoenolpyruvate in the cytosol. Enolase (EC 4.2.1.11), encoded by WP_093139284.1.
- ADP + H+ + Phosphoenolpyruvate → ATP + Pyruvate in the cytosol. Pyruvate kinase (EC 2.7.1.40), encoded by WP_093141108.1 or WP_093141116.1.
- CoA + NAD+ + Pyruvate → Acetyl-CoA + CO2 + NADH in the cytosol. Pyruvate dehydrogenase (EC 2.3.1.12), encoded by WP_093139397.1 and WP_093139399.1 and WP_093144008.1 and WP_093144676.1.
- Beta D glucose 6 phosphate ⇌ D-Fructose 6-phosphate in the cytosol. Glucose 6 phosphate isomerase (EC 5.3.1.9), no gene assigned.
- ATP + D-Fructose 6-phosphate → ADP + D-Fructose 1,6-bisphosphate + H+ in the cytosol. Phosphofructokinase (EC 2.7.1.11), encoded by WP_093144695.1.
- D-Fructose 1,6-bisphosphate ⇌ Dihydroxyacetone phosphate + Glyceraldehyde 3-phosphate in the cytosol. Fructose-bisphosphate aldolase (EC 4.1.2.13), encoded by WP_093144140.1.
- Dihydroxyacetone phosphate ⇌ Glyceraldehyde 3-phosphate in the cytosol. Triose-phosphate isomerase (EC 5.3.1.1), encoded by WP_093140882.1 or WP_093144307.1.
- Glyceraldehyde 3-phosphate + NAD+ + Phosphate ⇌ 3-Phospho-D-glyceroyl phosphate + H+ + NADH in the cytosol. Glyceraldehyde-3-phosphate dehydrogenase (EC 1.2.1.59), encoded by WP_093141974.1 or WP_093144255.1 or WP_093144696.1.
- 3-Phospho-D-glyceroyl phosphate + H+ + NADPH → Glyceraldehyde 3-phosphate + NADP+ + Phosphate in the cytosol. Glyceraldehyde-3-phosphate dehydrogenase (NAD(P)+) (phosphorylating) (EC 1.2.1.59), encoded by WP_093144255.1.
- 3-Phospho-D-glycerate + ATP ⇌ 3-Phospho-D-glyceroyl phosphate + ADP in the cytosol. Phosphoglycerate kinase (EC 2.7.2.3), encoded by WP_093140882.1.
- D-Fructose 1,6-bisphosphate + H2O → D-Fructose 6-phosphate + Phosphate in the cytosol. Fructose-bisphosphatase (EC 3.1.3.11), encoded by WP_093141354.1.
- D-Glucose 6-phosphate ⇌ D-Fructose 6-phosphate in the cytosol. Glucose-6-phosphate isomerase (EC 5.3.1.9), encoded by WP_093144698.1.
- NAD+ + Dihydrolipolprotein → H+ + NADH + Lipoylprotein in the cytosol. Glycine-cleavage complex (EC 1.8.1.4), encoded by WP_093144676.1.
- GTP + Oxaloacetate → CO2 + GDP + Phosphoenolpyruvate in the cytosol. PEPCK re (EC 4.1.1.32), encoded by WP_093142311.1.
- D-Glycerate 2-phosphate ⇌ 3-Phospho-D-glycerate in the cytosol. Phosphoglycerate mutase (EC 5.4.2.12), encoded by WP_093142444.1 or WP_093144196.1.
- Glycogen + Phosphate → D-Glucose 1-phosphate in the cytosol. Glycogen phosphorylase, no gene assigned.
- ATP + D-Glucose 1-phosphate + H+ → ADPglucose + Diphosphate in the cytosol. Glucose-1-phosphate adenylyltransferase (EC 2.7.7.27), no gene assigned.
- ADPglucose → ADP + Glycogen + H+ in the cytosol. Glycogen synthase (ADPGlc) (EC 2.4.1.21), encoded by WP_093140294.1 or WP_093143547.1.